4-aminobutanoate degradation III in Hypericibacter adhaerens
Subsystem of Hypericibacter-adhaerens (paromita98/RECONSTRUCTION-OF-GENOME-SCALE-METABOLIC-MODEL), a genome-scale metabolic model of Hypericibacter adhaerens. It holds 3 reactions and 34 genes.

1. Succinate-semialdehyde:NAD+ oxidoreductase, EC 1.2.1.24
   H2O + NAD + 4-Oxobutanoate => 2 H+ + NADH + Succinate  (cytosol)
   Genes: NZ_CP042582_1_1089414_1090823 or NZ_CP042582_1_1793928_1795355 or NZ_CP042582_1_1991488_1992942 or NZ_CP042582_1_2425901_2427379 or NZ_CP042582_1_2951513_2950020 or NZ_CP042582_1_2965782_2967065 or NZ_CP042582_1_3060313_3058838 or NZ_CP042582_1_3361461_3360064 or NZ_CP042582_1_4032008_4030599 or NZ_CP042582_1_4076537_4075089 or NZ_CP042582_1_4664087_4662633 or NZ_CP042582_1_5062101_5063570 or NZ_CP042582_1_5118402_5119871 or NZ_CP042582_1_5321976_5320555 or NZ_CP042582_1_5355824_5357293 or NZ_CP042582_1_714560_713142 or NZ_CP042582_1_716219_714801 or NZ_CP042582_1_722218_720725 or NZ_CP042582_1_957143_958567

2. Succinate-semialdehyde:NADP+ oxidoreductase, EC 1.2.1.79
   H2O + NADP + 4-Oxobutanoate => 2 H+ + NADPH + Succinate  (cytosol)
   Genes: NZ_CP042582_1_1089426_1090826 or NZ_CP042582_1_1532200_1530821 or NZ_CP042582_1_1793949_1795343 or NZ_CP042582_1_1991488_1992942 or NZ_CP042582_1_2425901_2427379 or NZ_CP042582_1_2951513_2950020 or NZ_CP042582_1_2965782_2967065 or NZ_CP042582_1_3060313_3058838 or NZ_CP042582_1_4032041_4030596 or NZ_CP042582_1_4076537_4075089 or NZ_CP042582_1_4664084_4662636 or NZ_CP042582_1_5062143_5063585 or NZ_CP042582_1_5118414_5119880 or NZ_CP042582_1_5321976_5320555 or NZ_CP042582_1_5355824_5357293 or NZ_CP042582_1_714560_713142 or NZ_CP042582_1_716219_714801 or NZ_CP042582_1_722218_720725 or NZ_CP042582_1_957143_958567

3. beta-alanine:2-oxoglutarate aminotransferase, EC 2.6.1.120
   2-Oxoglutarate + beta-Alanine <=> L-Glutamate + 3-Oxopropanoate  (cytosol)
   Genes: NZ_CP042582_1_1344889_1346136 or NZ_CP042582_1_1463447_1464676 or NZ_CP042582_1_2664959_2666338 or NZ_CP042582_1_3052807_3054156 or NZ_CP042582_1_3054209_3055579 or NZ_CP042582_1_4076895_4078169 or NZ_CP042582_1_4176599_4177957 or NZ_CP042582_1_4968118_4969377